RNA biosynthesis > RNA polymerase II-dependent transcription > transcription termination > helicase (SEN1)
Magnolia biondii, MapMan bin assignment (PLAZA 5.0)

Identifier: 15.3.6.1
Parent bin: RNA biosynthesis > RNA polymerase II-dependent transcription > transcription termination

Genes assigned to this bin (1):
- MBI13_g31555_MAGBIO
